Pathway: Streptomycin biosynthesis - Terrisporobacter hibernicus
KEGG pathway tem00521
Organism: Terrisporobacter hibernicus (Prokaryotes > Bacteria > Clostridia > Terrisporobacter)
Genes are placed on KEGG's reference pathway by orthology. The organism may not use every step.
Only part of this genome's gene assignments is listed here.
Class: Metabolism > Biosynthesis of other secondary metabolites

[dTDP-L-Rha biosynthesis, Glc-1P => dTDP-L-Rha (module M00793, partly present)]
1. D-Glucose 1-phosphate => dTDP-glucose. dTTP + D-Glucose 1-phosphate <=> Diphosphate + dTDP-glucose (R02328, EC 2.7.7.24). Catalysed by glucose-1-phosphate thymidylyltransferase: rfbA (JW646_03690).
2. dTDP-glucose => dTDP-4-oxo-6-deoxy-D-glucose. dTDP-glucose <=> dTDP-4-oxo-6-deoxy-D-glucose + H2O (R06513, EC 4.2.1.46). Catalysed by dTDP-glucose 4,6-dehydratase: rfbB (JW646_03685).
3. dTDP-4-oxo-6-deoxy-D-glucose => dTDP-4-dehydro-beta-L-rhamnose. Reaction R06514.
4. dTDP-4-dehydro-beta-L-rhamnose => dTDP-L-rhamnose. Reaction R02777.

[Further reactions]
- D-Glucose 1-phosphate <=> D-Glucose 6-phosphate (R08639, EC 5.4.2.2). Catalysed by phosphoglucomutase: JW646_00845.
- D-Glucose => D-Glucose 6-phosphate. ATP + D-Glucose <=> ADP + D-Glucose 6-phosphate (R00299, EC 2.7.1.2). Catalysed by glucokinase: JW646_05575.
